One subsystem of Gut microbiome atlas model msp_0624, a genome-scale metabolic model of unclassified Ruminococcaceae (metagenomic species pangenome msp_0624): 15 reactions.
The model file names no subsystems; reactions are grouped by the subsystem or pathway that their identifiers have in BiGG, VMH, KEGG or MetaCyc, so a group may be only a fragment of its pathway.

1. 2-Hydroxybutane-1,2,4-tricarboxylate 2-oxoglutarate-lyase, EC 2.3.3.14, 4.1.3.21
   H2O + Acetyl-CoA + 2-Oxoglutarate → CoA + H+ + Homocitrate  (cytosol)

2. L-2-Aminoadipate:2-oxoglutarate aminotransferase, EC 2.6.1.39
   2-Oxoglutarate + L-2-Aminoadipate ⇌ L-Glutamate + 2-Oxoadipate  (cytosol)

3. Acetyl-L,L-diaminopimelate aminotransferase, EC 2.6.1.-
   2-Oxoglutarate + N-acetyl-LL-2,6-diaminopimelate ⇌ L-Glutamate + L-2-Acetamido-6-oxopimelate  (cytosol)

4. N-Succinyl-L-2,6-diaminoheptanedioate:2-ocoglytarate, EC 2.6.1.17
   2-Oxoglutarate + N-Succinyl-L-2,6-diaminopimelate ⇌ L-Glutamate + N-Succinyl-L-2-amino-6-oxopimelate  (cytosol)

5. Acetyl-CoA:L-2,3,4,5-tetrahydrodipicolinate N2-acetyltransferase, EC 2.3.1.89
   H2O + Acetyl-CoA + tetrahydrodipicolinate ⇌ CoA + L-2-Acetamido-6-oxopimelate  (cytosol)

6. N6-Acetyl-LL-2,6-diaminoheptanedioate amidohydrolase, EC 3.5.1.47
   H2O + N-acetyl-LL-2,6-diaminopimelate → Acetate + LL-2,6-Diaminopimelate  (cytosol)

7. N-Succinyl-LL-2,6-diaminoheptanedioate amidohydrolase, EC 3.5.1.18
   H2O + N-Succinyl-L-2,6-diaminopimelate ⇌ Succinate + LL-2,6-Diaminopimelate  (cytosol)

8. LL-2,6-Diaminoheptanedioate 2-epimerase, EC 5.1.1.7
   LL-2,6-Diaminopimelate ⇌ meso-2,6-Diaminopimelate  (cytosol)

9. meso-2,6-Diaminoheptanedioate carboxy-lyase, EC 4.1.1.20
   H+ + meso-2,6-Diaminopimelate → CO2 + L-Lysine  (cytosol)

10. meso-2,6-diaminoheptanedioate:NADP+ oxidoreductase (deaminating), EC 1.4.1.16
   H2O + NADP + meso-2,6-Diaminopimelate ⇌ NADPH + NH3 + H+ + L-2-Amino-6-oxopimelate  (cytosol)

11. UDP-N-acetylmuramoyl-L-alanyl-D-glutamate:meso-2,6-, EC 6.3.2.13
   ATP + meso-2,6-Diaminopimelate + UDP-N-acetylmuramoyl-L-alanyl-D-glutamate → ADP + Phosphate + H+ + UDP-N-acetylmuramoyl-L-alanyl-D-gamma-glutamyl-meso-2-6-diaminopimelate  (cytosol)

12. UDP-N-acetylmuramoyl-L-alanyl-D-glutamyl-meso-2,6-, EC 6.3.2.10, 6.3.2.15
   ATP + Ala-Ala + UDP-N-acetylmuramoyl-L-alanyl-D-gamma-glutamyl-meso-2-6-diaminopimelate → ADP + Phosphate + H+ + UDP-N-acetylmuramoyl-L-alanyl-D-glutamyl-6-carboxy-L-lysyl-D-alanyl- D-alanine  (cytosol)

13. LL-2,6-diaminoheptanedioate:2-oxoglutarate aminotransferase, EC 2.6.1.83
   2-Oxoglutarate + LL-2,6-Diaminopimelate → H2O + L-Glutamate + H+ + tetrahydrodipicolinate  (cytosol)

14. 2,3,4,5-Tetrahydrodipicolinate:NAD+ oxidoreductase, EC 1.3.1.26
   NAD + tetrahydrodipicolinate ⇌ NADH + H+ + Dihydrodipicolinate  (cytosol)

15. 2,3,4,5-Tetrahydrodipicolinate:NADP+ oxidoreductase, EC 1.3.1.26
   NADP + tetrahydrodipicolinate ⇌ NADPH + H+ + Dihydrodipicolinate  (cytosol)

Subsystem: Lysine biosynthesis